# Homologous recombination - Hemiscyllium ocellatum (epaulette shark)
KEGG pathway hoc03440
Organism: Hemiscyllium ocellatum (epaulette shark) (Eukaryotes > Animals > other Vertebrates > Cartilaginous fishes)
Derived from the reference map by orthology, which does not show that the pathway is active here.
Class: Genetic Information Processing > Replication and repair

## Interactions and regulation (reference wiring, genes placed by orthology)
- Key: -> activation, -| inhibition, => induced expression, =| repressed expression, --- binding, -+- dissociation, ..> indirect effect, -/- lost interaction, ... state change.
- rad50 --- mre11a; rbbp8
- rad50 is linked to nbn (relation type not given)
- rbbp8 --- mre11a
- brip1 --- topbp1
- babam1 --- babam2; brcc3; abraxas1
- palb2 --- brca2
- brca2 --- sem1
- sycp3 -| brca2

## Genes
- 132819775: polyribonucleotide nucleotidyltransferase 1, mitochondrial isoform X1 [K00962; EC 2.7.7.8]
- cdk1 (132826417): cyclin-dependent kinase 1 [K02087; EC 2.7.11.22, 2.7.11.23]
- cdk2 (132805845): cyclin-dependent kinase 2 isoform X1 [K02206; EC 2.7.11.22]
- 132817184: cyclin-dependent kinase 2-like isoform X1 [K02206; EC 2.7.11.22]
- mcm5 (132831526): DNA replication licensing factor MCM5 [K02209; EC 5.6.2.3]
- mcm7 (132835139): DNA replication licensing factor MCM7 [K02210; EC 5.6.2.3]
- mcm4 (132815430): DNA replication licensing factor MCM4 [K02212; EC 5.6.2.3]
- chek1 (132829610): serine/threonine-protein kinase Chk1 isoform X1 [K02216; EC 2.7.11.1]
- pold1 (132831376): DNA polymerase delta catalytic subunit isoform X1 [K02327; EC 2.7.7.7]
- pold2 (132837051): DNA polymerase delta subunit 2 [K02328]
- mcm2 (132822054): DNA replication licensing factor MCM2 [K02540; EC 5.6.2.3]
- mcm3 (132819614): DNA replication licensing factor MCM3 [K02541; EC 5.6.2.3]
- 132817408: DNA replication licensing factor MCM6-like [K02542; EC 5.6.2.3]
- rad1 (132823610): cell cycle checkpoint protein RAD1 [K02830; EC 3.1.11.2]
- ssbp1 (132823349): single-strand DNA-binding protein [K03111]
- top3a (132825440): DNA topoisomerase 3-alpha isoform X1 [K03165; EC 5.6.2.1]
- top3b (132827411): DNA topoisomerase 3-beta-1 [K03165; EC 5.6.2.1]
- pold3 (132816908): DNA polymerase delta subunit 3 [K03504]
- pold4 (132834488): DNA polymerase delta subunit 4 [K03505]
- 132835339: cellular tumor antigen p53-like [K04451]
- rad51 (132817815): DNA repair protein RAD51 [K04482]
- atm (132816941): serine-protein kinase ATM [K04728; EC 2.7.11.1]
- atr (132821760): serine/threonine-protein kinase ATR [K06640; EC 2.7.11.1]
- chek2 (132827286): serine/threonine-protein kinase Chk2 [K06641; EC 2.7.11.1]
- rad17 (132827278): cell cycle checkpoint protein [K06662]
- rpa1 (132830316): replication factor A1 [K07466]
- mlh1 (132812138): DNA mismatch repair protein MLH1 [K08734]
- 132830746: DNA mismatch repair protein MLH1 [K08734]
- msh6 (132819703): DNA mismatch repair protein MSH6 [K08737]
- brca2 (132816952): breast cancer type 2 susceptibility protein [K08775]
- slx4 (132825401): structure-specific endonuclease subunit SLX4 (BTB/POZ domain-containing protein 12) [K10484]
- ube2na (132826796): ubiquitin-conjugating enzyme E2Na [K10580; EC 2.3.2.23]
- herc2 (132816529): E3 ubiquitin-protein ligase HERC2 isoform X1 [K10595; EC 2.3.2.26]
- rad18 (132822162): E3 ubiquitin-protein ligase RAD18 [K10627; EC 2.3.2.27]
- bard1 (132817594): BRCA1-associated RING domain protein 1 isoform X1 [K10683]
- ube2v2 (132815429): ubiquitin-conjugating enzyme E2 variant [K10704]
- 132822917: ubiquitin-conjugating enzyme E2 variant [K10704]
- topbp1 (132832189): topoisomerase (DNA) II binding protein 1 [K10728]
- recql4 (132815877): ATP-dependent DNA helicase Q4 [K10730; EC 5.6.2.4]
- 132829822: replication factor A2 [K10739]
- rpa2 (132829945): replication factor A2 [K10739]
- rpa3 (132815690): replication factor A3 [K10740]
- dna2 (132826405): DNA replication ATP-dependent helicase/nuclease DNA2 isoform X1 [K10742; EC 5.6.2.3, 3.1.-.-]
- exo1 (132819363): exonuclease 1 [K10746; EC 3.1.-.-]
- lig1 (132837345): DNA ligase 1 [K10747; EC 6.5.1.1, 6.5.1.6, 6.5.1.7]
- mre11a (132816410): double-strand break repair protein MRE11 [K10865]
- rad50 (132823466): DNA repair protein RAD50 [K10866; EC 3.6.-.-]
- nbn (132815457): nibrin [K10867]
- rad51b (132818099): RAD51-like protein 1 [K10869]
- rad51c (132830378): RAD51-like protein 2 [K10870]
- rad51d (132830474): RAD51-like protein 3 [K10871]
- rad52 (132825072): DNA repair and recombination protein RAD52 [K10873]
- rad54l (132818807): DNA repair and recombination protein RAD54 and RAD54-like protein [K10875; EC 5.6.2.-]
- rad54b (132815025): DNA repair and recombination protein RAD54B [K10877; EC 5.6.2.-]
- xrcc2 (132815843): DNA-repair protein XRCC2 [K10879]
- xrcc3 (132817933): DNA-repair protein XRCC3 [K10880]
- sem1 (132816037): 26 proteasome complex subunit DSS1 [K10881]
- fancm (132818351): fanconi anemia group M protein [K10896]
- palb2 (132825213): partner and localizer of BRCA2 [K10897]
- wrn (132833324): bifunctional 3'-5' exonuclease/ATP-dependent helicase WRN [K10900; EC 5.6.2.4]
- blm (132834319): recQ-like DNA helicase BLM [K10901; EC 5.6.2.4]
- recql5 (132827703): ATP-dependent DNA helicase Q5 isoform X1 [K10902; EC 5.6.2.4]
- hus1 (132816095): HUS1 checkpoint protein [K10903]
- atrip (132822292): ATR interacting protein [K10905]
- rmi1 (132823951): RecQ-mediated genome instability protein 1 [K10990]
- 132814593: cell cycle checkpoint control protein RAD9A-like isoform X1 [K10994; EC 3.1.11.2]
- 132814594: cell cycle checkpoint control protein RAD9A-like isoform X1 [K10994; EC 3.1.11.2]
- rtel1 (132822926): regulator of telomere elongation helicase 1 isoform X1 [K11136; EC 5.6.2.3]
- 132822223: histone H2A [K11251]
- 132823212: core histone macro-H2A.1 isoform X1 [K11251]
- 132829612: late histone H2A.2.2 [K11251]
- 132832405: histone H2A-like [K11251]
- 132832616: histone H2A.J-like [K11251]
- 132832925: histone H2A-like [K11251]
- 132833215: histone H2A.Z [K11251]
- 132833668: histone H2A, sperm-like [K11251]
- 132833895: histone H2A, sperm-like [K11251]
- 132834011: histone H2A, sperm [K11251]
- 132834012: histone H2A, sperm [K11251]
- 132834914: core histone macro-H2A.2 isoform X1 [K11251]
- 132836833: histone H2A.V [K11251]
- 132837078: late histone H2A.2.2-like [K11251]
- 132837079: histone H2A-like [K11251]
- 132837084: late histone H2A.L3-like [K11251]
- 132837088: late histone H2A.L3-like [K11251]
- 132837102: histone H2AX-like [K11251]
- 132837103: histone H2A.J-like [K11251]
- 132837119: late histone H2A.2.2-like [K11251]
- 132837121: late histone H2A.2.2-like [K11251]
- 132837144: histone H2A, sperm-like [K11251]
- 132837145: late histone H2A.L3 [K11251]
- 132837146: histone H2A type 1-like [K11251]
- 132837147: histone H2A-like [K11251]
- 132837148: histone H2A-like [K11251]
- 132837149: histone H2A-like isoform X1 [K11251]
- 132837150: histone H2A-like isoform X1 [K11251]
- 132837151: histone H2A-like [K11251]
- 132837152: histone H2A-like [K11251]
- 132837153: late histone H2A.L3-like [K11251]
- 132837154: histone H2A-like [K11251]
- 132837155: histone H2A-like [K11251]
- 132837156: histone H2A-like [K11251]
- 132837157: late histone H2A.L3-like [K11251]
- 132837159: histone H2A-like [K11251]
- 132837160: late histone H2A.L3-like [K11251]
- 132837161: histone H2A-like [K11251]
- 132837162: late histone H2A.2.2-like [K11251]
- 132837163: late histone H2A.2.2-like [K11251]
- 132837164: histone H2A-like [K11251]
- 132837165: late histone H2A.L3-like [K11251]
- 132837166: late histone H2A.L3-like [K11251]
- 132837167: late histone H2A.L3-like [K11251]
- 132837168: histone H2A type 1-like [K11251]
- 132837223: histone H2AX-like [K11251]
- 132837225: histone H2A-like [K11251]
- 132837226: histone H2A-like [K11251]
- 132837227: histone H2A-like [K11251]
- 132837228: histone H2A-like [K11251]
- 132837229: histone H2A-like [K11251]
- 132837232: histone H2AX-like [K11251]
- 132837292: histone H2A, sperm-like [K11251]
- 132837294: histone H2A, sperm-like [K11251]
- 132837296: late histone H2A.2.2-like [K11251]
- 132837313: histone H2A, sperm-like [K11251]
- 132837321: histone H2A, sperm-like [K11251]
- 132837323: histone H2A, sperm-like [K11251]
- 132837346: histone H2AX-like [K11251]
- 132837358: late histone H2A.2.2-like [K11251]
- 132837359: histone H2A-beta, sperm-like [K11251]
- 132837360: histone H2A-beta, sperm-like [K11251]
- 132837377: late histone H2A.L3-like [K11251]
- 132837379: uncharacterized protein LOC132837379 [K11251]
- 132837382: histone H2A-like [K11251]
- 132837384: late histone H2A.L3-like [K11251]
- 132837385: late histone H2A.L3-like [K11251]
- 132837386: late histone H2A.L3-like [K11251]
- 132837387: histone H2A type 1-like [K11251]
- pds5a (132815677): sister chromatid cohesion protein PDS5 homolog A isoform X1 [K11267]
- pds5b (132816486): sister chromatid cohesion protein PDS5 homolog B [K11267]
- h1-10 (132822446): histone H1.10 [K11275]
- 132822669: histone H1-like [K11275]
- 132831159: histone H1.0-like [K11275]
- 132831341: histone H1.0-like [K11275]
- 132832920: histone H1.1-like [K11275]
- 132832923: histone H1-like [K11275]
- 132832926: histone H1-like [K11275]
- 132837104: histone H1.01-like [K11275]
- 132837105: histone H1.10-like [K11275]
- 132837106: histone H1-like [K11275]
- 132837108: histone H1-like [K11275]
- 132837109: histone H1.01-like [K11275]
- 132837110: histone H1.11L-like [K11275]
- 132837111: histone H1-like [K11275]
- 132837112: histone H1.11L-like [K11275]
- 132837113: histone H1.01-like [K11275]
- 132837114: histone H1.11L-like [K11275]
- 132837116: histone H1.01-like [K11275]
- 132837305: histone H1-like [K11275]
- 132837306: histone H1-like [K11275]
- 132837312: histone H1-like [K11275]
- 132837334: histone H1-like [K11275]
- 132837335: histone H1-like [K11275]
- 132837352: histone H1-like isoform X1 [K11275]
- 132837354: histone H1-like [K11275]
- 132837355: histone H1-like [K11275]
- 132837356: histone H1-like [K11275]
- 132837376: histone H1-like [K11275]
- brcc3 (132820485): lys-63-specific deubiquitinase isoform X1 [K11864; EC 3.4.19.-]
- babam2 (132836673): BRISC and BRCA1-A complex member 2 [K12173]
- pif1 (132818809): ATP-dependent DNA helicase PIF1 [K15255; EC 5.6.2.3]
- gen1 (132835993): holliday junction resolvase GEN1/YEN1 [K15338; EC 3.1.-.-]
- brip1 (132830303): Fanconi anemia group J protein isoform X1 [K15362; EC 5.6.2.3]
- rmi2 (132825134): RecQ-mediated genome instability protein 2 [K15365]
- 132829014: E3 SUMO-protein ligase PIAS4-like [K16065; EC 2.3.2.27]
- sycp3 (132828248): synaptonemal complex protein 3 isoform X1 [K19528]
- rbbp8 (132811481): DNA endonuclease RBBP8 [K20773; EC 3.1.-.-]
- abraxas1 (132833414): BRCA1-A complex subunit Abraxas [K20774]
- babam1 (132828859): BRISC and BRCA1-A complex member 1 [K20776]
- rnf168 (132821631): E3 ubiquitin-protein ligase rnf168 [K20779; EC 2.3.2.31]
- tp53bp1 (132834863): TP53-binding protein 1 isoform X1 [K20915]
- nsmce2 (132815377): E3 SUMO-protein ligase NSE2 [K22756; EC 2.3.2.-]
- fignl1 (132816066): fidgetin-like protein 1 [K22766; EC 5.6.2.-]
- smc5 (132824840): structural maintenance of chromosomes protein 5 [K22803]
- spidr (132814399): DNA repair-scaffolding protein [K22806]
- nsmce1 (132825448): non-structural maintenance of chromosomes element 1 homolog isoform X1 [K22817; EC 2.3.2.27]
- nsmce4a (132826280): non-structural maintenance of chromosomes element 4 [K22825]
- zswim7 (132830309): zinc finger SWIM domain-containing protein 7 [K25770]
